A KEGG organism pathway
Organism: Paucilactobacillus oligofermentans (Prokaryotes > Bacteria > Bacilli > Paucilactobacillus)
Derived from the reference map by orthology, which does not show that the pathway is active here.

## Reaction sequence 1
1. Glycerone phosphate <=> D-Glyceraldehyde 3-phosphate. D-Glyceraldehyde 3-phosphate <=> Glycerone phosphate (R01015, EC 5.3.1.1). Catalysed by triosephosphate isomerase (TIM): LACOL_1370.
2. D-Glyceraldehyde 3-phosphate <=> 3-Phospho-D-glyceroyl phosphate. D-Glyceraldehyde 3-phosphate + Orthophosphate + NAD+ <=> 3-Phospho-D-glyceroyl phosphate + NADH + H+ (R01061, EC 1.2.1.12). Catalysed by glyceraldehyde 3-phosphate dehydrogenase (phosphorylating): LACOL_1372.
3. 3-Phospho-D-glyceroyl phosphate <=> 3-Phospho-D-glycerate. ATP + 3-Phospho-D-glycerate <=> ADP + 3-Phospho-D-glyceroyl phosphate (R01512, EC 2.7.2.3). Catalysed by phosphoglycerate kinase: LACOL_1371.
4. 3-Phospho-D-glycerate <=> 2-Phospho-D-glycerate. 2-Phospho-D-glycerate <=> 3-Phospho-D-glycerate (R01518, EC 5.4.2.11). Catalysed by 2,3-bisphosphoglycerate-dependent phosphoglycerate mutase: gpmA3 (LACOL_1447), gpmA4 (LACOL_1583).
5. 2-Phospho-D-glycerate <=> Phosphoenolpyruvate. 2-Phospho-D-glycerate <=> Phosphoenolpyruvate + H2O (R00658, EC 4.2.1.11). Catalysed by enolase 1/2/3: LACOL_1368.
6. Phosphoenolpyruvate => Pyruvate. ATP + Pyruvate <=> ADP + Phosphoenolpyruvate (R00200, EC 2.7.1.40). Catalysed by pyruvate kinase: LACOL_0966.

## Reaction sequence 2
1. Pyruvate + Thiamin diphosphate => 2-(alpha-Hydroxyethyl)thiamine diphosphate. Pyruvate + Thiamin diphosphate <=> 2-(alpha-Hydroxyethyl)thiamine diphosphate + CO2 (R00014, EC 1.2.4.1). Catalysed by pyruvate dehydrogenase E1 component subunit alpha: pdhA (LACOL_1153); pyruvate dehydrogenase E1 component subunit beta: pdhB (LACOL_1152).
2. 2-(alpha-Hydroxyethyl)thiamine diphosphate + Enzyme N6-(lipoyl)lysine <=> [Dihydrolipoyllysine-residue acetyltransferase] S-acetyldihydrolipoyllysine + Thiamin diphosphate (R03270, EC 1.2.4.1). Catalysed by pyruvate dehydrogenase E1 component subunit alpha: pdhA; pyruvate dehydrogenase E1 component subunit beta: pdhB.
3. [Dihydrolipoyllysine-residue acetyltransferase] S-acetyldihydrolipoyllysine <=> Acetyl-CoA + Enzyme N6-(dihydrolipoyl)lysine. Acetyl-CoA + Enzyme N6-(dihydrolipoyl)lysine <=> CoA + [Dihydrolipoyllysine-residue acetyltransferase] S-acetyldihydrolipoyllysine (R02569, EC 2.3.1.12). Catalysed by pyruvate dehydrogenase E2 component (dihydrolipoyllysine-residue acetyltransferase): pdhC (LACOL_1151).
Alternative to steps 1-3: Pyruvate => Acetyl-CoA. Pyruvate + CoA + NAD+ <=> Acetyl-CoA + CO2 + NADH + H+ (R00209, EC 1.2.1.104). Catalysed by pyruvate dehydrogenase E1 component subunit alpha: pdhA; pyruvate dehydrogenase E1 component subunit beta: pdhB; dihydrolipoyl dehydrogenase: pdhD (LACOL_1150); pyruvate dehydrogenase E2 component (dihydrolipoyllysine-residue acetyltransferase): pdhC.
4. Enzyme N6-(dihydrolipoyl)lysine <=> Enzyme N6-(lipoyl)lysine. Enzyme N6-(dihydrolipoyl)lysine + NAD+ <=> Enzyme N6-(lipoyl)lysine + NADH + H+ (R07618, EC 1.8.1.4). Catalysed by dihydrolipoyl dehydrogenase: pdhD.

## Reaction sequence 3 (genes listed for only part of it)
1. alpha-D-Glucose => alpha-D-Glucose 6-phosphate. ATP + alpha-D-Glucose <=> ADP + alpha-D-Glucose 6-phosphate (R01786, EC 2.7.1.2). Catalysed by glucokinase: glcK (LACOL_0779).
2. alpha-D-Glucose 6-phosphate <=> D-Fructose 6-phosphate (R13199, EC 5.3.1.9). Catalysed by glucose-6-phosphate isomerase: pgi (LACOL_1335).
3. D-Fructose 6-phosphate => D-Fructose 1,6-bisphosphate. Reaction R00756 or R05805. No gene is listed for this step.
4. D-Fructose 1,6-bisphosphate <=> Glycerone phosphate + D-Glyceraldehyde 3-phosphate. Reaction R01068. No gene is listed for this step.
5. Glycerone phosphate <=> D-Glyceraldehyde 3-phosphate. Reaction R01015 (LACOL_1370), as in step 1 of reaction sequence 1.
6. D-Glyceraldehyde 3-phosphate <=> 3-Phospho-D-glyceroyl phosphate. Reaction R01061 (LACOL_1372), as in step 2 of reaction sequence 1.
7. 3-Phospho-D-glyceroyl phosphate <=> 3-Phospho-D-glycerate. Reaction R01512 (LACOL_1371), as in step 3 of reaction sequence 1.
8. 3-Phospho-D-glycerate <=> 2-Phospho-D-glycerate. Reaction R01518 (gpmA3, gpmA4), as in step 4 of reaction sequence 1.
9. 2-Phospho-D-glycerate <=> Phosphoenolpyruvate. Reaction R00658 (LACOL_1368), as in step 5 of reaction sequence 1.
10. Phosphoenolpyruvate => Pyruvate. Reaction R00200 (LACOL_0966), as in step 6 of reaction sequence 1.

## Further reactions
alpha-D-Glucose <=> beta-D-Glucose (R01602, EC 5.1.3.3). Catalysed by aldose 1-epimerase: xylM (LACOL_0399).
beta-D-Glucose => beta-D-Glucose 6-phosphate. ATP + beta-D-Glucose <=> ADP + beta-D-Glucose 6-phosphate (R01600, EC 2.7.1.2). Catalysed by glucokinase: glcK.
alpha-D-Glucose 6-phosphate <=> beta-D-Glucose 6-phosphate (R02739, EC 5.3.1.9). Catalysed by glucose-6-phosphate isomerase: pgi.
alpha-D-Glucose 6-phosphate <=> beta-D-Fructose 6-phosphate (R02740, EC 5.3.1.9). Catalysed by glucose-6-phosphate isomerase: pgi.
(S)-Lactate <=> Pyruvate. (S)-Lactate + NAD+ <=> Pyruvate + NADH + H+ (R00703, EC 1.1.1.27). Catalysed by L-lactate dehydrogenase: ldh (LACOL_1517).
Ethanol <=> Acetaldehyde. Ethanol + NAD+ <=> Acetaldehyde + NADH + H+ (R00754, EC 1.1.1.1). Catalysed by acetaldehyde dehydrogenase / alcohol dehydrogenase: adhE (LACOL_0255); alcohol dehydrogenase, propanol-preferring: adhA (LACOL_0760).
D-Glucose 1-phosphate <=> alpha-D-Glucose 6-phosphate (R00959, EC 5.4.2.2). Catalysed by phosphoglucomutase: LACOL_1387.
Salicin 6-phosphate => beta-D-Glucose 6-phosphate. Salicin 6-phosphate + H2O <=> Salicyl alcohol + beta-D-Glucose 6-phosphate (R05134, EC 3.2.1.86). Catalysed by 6-phospho-beta-glucosidase: bglA (LACOL_1699).
Arbutin 6-phosphate => beta-D-Glucose 6-phosphate. Arbutin 6-phosphate + H2O <=> Hydroquinone + beta-D-Glucose 6-phosphate (R05133, EC 3.2.1.86). Catalysed by 6-phospho-beta-glucosidase: bglA.

Name of this pathway: Glycolysis / Gluconeogenesis - Paucilactobacillus oligofermentans
KEGG pathway lol00010
Class: Metabolism > Carbohydrate metabolism

Glycolysis is the process of converting glucose into pyruvate and generating small amounts of ATP (energy) and NADH (reducing power). It is a central pathway that produces important precursor metabolites: six-carbon compounds of glucose-6P and fructose-6P and three-carbon compounds of glycerone-P, glyceraldehyde-3P, glycerate-3P, phosphoenolpyruvate, and pyruvate. Acetyl-CoA, another important precursor metabolite, is produced by oxidative decarboxylation of pyruvate. When the enzyme genes of this pathway are examined in completely sequenced genomes, the reaction steps of three-carbon compounds from glycerone-P to pyruvate form a conserved core module, which is found in almost all organisms and which sometimes contains operon structures in bacterial genomes. Gluconeogenesis is a synthesis pathway of glucose from noncarbohydrate precursors. It is essentially a reversal of glycolysis with minor variations of alternative paths.

## Modules complete in this genome
Glycolysis, core module involving three-carbon compounds (M00002)
Pyruvate oxidation, pyruvate => acetyl-CoA (M00307)
